Phospholipid metabolism in Pseudomonas mosselii

Class: Lipid metabolism. Proteins placed by automatic annotation (unreviewed entries).

Member: acyl phosphate:glycerol-3-phosphate acyltransferase (EC 2.3.1.275). Genes: plsY (FEM01_15470, A0A5R8YXH6)
  an acyl phosphate + sn-glycerol 3-phosphate = a 1-acyl-sn-glycero-3-phosphate + phosphate [RHEA:34075]
Member: phosphate acyltransferase (EC 2.3.1.274). Genes: plsX (FEM01_20490, A0A5R8YNF9)
  a fatty acyl-[ACP] + phosphate = an acyl phosphate + holo-[ACP] [RHEA:42292]
